MapMan bin: hormone metabolism > jasmonate > synthesis-degradation
Species: Eucalyptus grandis
Database: MapMan bin assignment (MapMan 3, Phytozome 201)
Identifier: 17.7.1.1001
Parent bin: hormone metabolism > jasmonate > synthesis-degradation

Genes assigned to this bin (1):
- oxophytodienoic acid
